Metabolic network seed_Seed224308_1 of Bacillus subtilis (strain 168): one group of reactions.

- Galactitol transport via PEP:Pyr PTS (rxn05567): galactitol 1-phosphate [cytoplasm] + pyruvate [cytoplasm] <=> galactitol [extracellular region] + phosphoenolpyruvate [cytoplasm]. Genes: peg.1392 and peg.1393
- ATP phosphohydrolase (polar-amino-acid-importing) (rxn05155): ATP [cytoplasm] + L-glutamine [extracellular region] + H2O [cytoplasm] => ADP [cytoplasm] + H(+) [cytoplasm] + L-glutamine [cytoplasm] + phosphate [cytoplasm]. Genes: peg.2745 and peg.2746 and peg.2747 and peg.2748
- Na+ Glutamine symporter (rxn05216): Na(+) [extracellular region] + L-glutamine [extracellular region] <=> Na(+) [cytoplasm] + L-glutamine [cytoplasm]. Genes: peg.243
- TRANS-RXNBWI-115637.ce.maizeexp.GLT_GLT (rxn05297): H(+) (translocated) [extracellular region] + L-glutamate [extracellular region] <=> H(+) (translocated) [cytoplasm] + L-glutamate [cytoplasm]. Genes: peg.1022 or peg.235
- TRANS-RXNBWI-115531.ce (rxn05578): H(+) (translocated) [extracellular region] + sn-glycerol 3-phosphate [extracellular region] <=> H(+) (translocated) [cytoplasm] + sn-glycerol 3-phosphate [cytoplasm]. Genes: peg.215
- Glycine betaine transport via ABC system (rxn05181): ATP [cytoplasm] + glycine betaine [extracellular region] + H2O [cytoplasm] => ADP [cytoplasm] + H(+) [cytoplasm] + glycine betaine [cytoplasm] + phosphate [cytoplasm]. Genes: peg.299 and peg.300 and peg.301
- Glycine betaine transport via proton symport, reversible (rxn05579): H(+) (translocated) [extracellular region] + glycine betaine [extracellular region] <=> H(+) (translocated) [cytoplasm] + glycine betaine [cytoplasm]. Genes: peg.3010
- RXN0-1683.ce.maizeexp.GLYCEROL_GLYCEROL (rxn05581): glycerol [extracellular region] <=> glycerol [cytoplasm]. Genes: peg.928
- glycine reversible transport via sodium symport (rxn10537): Na(+) [extracellular region] + glycine [extracellular region] <=> Na(+) [cytoplasm] + glycine [cytoplasm]. Genes: peg.775
- TRANS-RXNBWI-115637.ce.maizeexp.GLY_GLY (rxn05582): H(+) (translocated) [extracellular region] + glycine [extracellular region] <=> H(+) (translocated) [cytoplasm] + glycine [cytoplasm]. Genes: peg.562 or peg.2712
- hexanesulfonate transport via ABC system (rxn05585): 1-hexanesulfonic acid [extracellular region] + ATP [cytoplasm] + H2O [cytoplasm] => ADP [cytoplasm] + 1-hexanesulfonic acid [cytoplasm] + H(+) [cytoplasm] + phosphate [cytoplasm]. Genes: peg.882 and peg.883 and peg.884
- Mercury (Hg+2) ABC transporter (rxn10343): ATP [cytoplasm] + Hg(2+) [cytoplasm] + H2O [cytoplasm] => ADP [cytoplasm] + Hg(2+) [extracellular region] + H(+) [cytoplasm] + phosphate [cytoplasm]. Genes: peg.1387 or peg.3355
- ATP phosphohydrolase (polar-amino-acid-importing) (rxn05164): L-histidine [extracellular region] + ATP [cytoplasm] + H2O [cytoplasm] => L-histidine [cytoplasm] + ADP [cytoplasm] + H(+) [cytoplasm] + phosphate [cytoplasm]. Genes: peg.2937
- hydrogenase (ubiquinone-8: 2 protons) (rxn10118): 2 H(+) (translocated) [cytoplasm] + H2 [cytoplasm] + ubiquinone-8 [cytoplasm] => 2 H(+) (translocated) [extracellular region] + ubiquinol-8 [cytoplasm]. Genes: peg.3074 or peg.3881
- isocitrate transport in via Mg complex (rxn05589): H(+) (translocated) [extracellular region] + isocitrate(3-) [extracellular region] + Mg(2+) [extracellular region] <=> H(+) (translocated) [cytoplasm] + isocitrate(3-) [cytoplasm] + Mg(2+) [cytoplasm]. Genes: peg.761
- TRANS-RXNBWI-115637.ce.maizeexp.ILE_ILE (rxn05244): H(+) (translocated) [extracellular region] + L-isoleucine [extracellular region] <=> H(+) (translocated) [cytoplasm] + L-isoleucine [cytoplasm]. Genes: peg.2963 or (peg.2671 and peg.2672 and peg.2673)
- Isethionate transport via ABC system (rxn05594): ATP [cytoplasm] + 2-hydroxyethane-1-sulfonate [extracellular region] + H2O [cytoplasm] => ADP [cytoplasm] + 2-hydroxyethane-1-sulfonate [cytoplasm] + H(+) [cytoplasm] + phosphate [cytoplasm]. Genes: peg.882 and peg.883 and peg.884
- TRANS-RXNBWI-115525.ce.maizeexp.K+_K+ (rxn05596): H(+) (translocated) [extracellular region] + K(+) [cytoplasm] <=> H(+) (translocated) [cytoplasm] + K(+) [extracellular region]. Genes: peg.1352 or peg.1453 or peg.2666 or (peg.3112 and peg.3113)
- TRANS-RXN-187.ce (rxn05206): K(+) [extracellular region] <=> K(+) [cytoplasm]. Genes: peg.794 or peg.1423
- cysteate transport via ABC system (rxn05599): ATP [cytoplasm] + L-cysteate [extracellular region] + H2O [cytoplasm] => ADP [cytoplasm] + H(+) [cytoplasm] + L-cysteate [cytoplasm] + phosphate [cytoplasm]. Genes: peg.882 and peg.883 and peg.884
- L-lactate reversible transport via proton symport (rxn05602): H(+) (translocated) [extracellular region] + (S)-lactate [extracellular region] <=> H(+) (translocated) [cytoplasm] + (S)-lactate [cytoplasm]. Genes: peg.307 or peg.3425
- Na+/malate symporter (rxn05207): (S)-malate [extracellular region] + Na(+) [extracellular region] <=> (S)-malate [cytoplasm] + Na(+) [cytoplasm]. Genes: peg.2361 or peg.3161 or peg.757
- malate-H+/Na+-lactate antiporter (rxn05604): 2 H(+) (translocated) [extracellular region] + (S)-malate [extracellular region] + (S)-lactate [cytoplasm] + Na(+) [cytoplasm] <=> 2 H(+) (translocated) [cytoplasm] + (S)-malate [cytoplasm] + (S)-lactate [extracellular region] + Na(+) [extracellular region]. Genes: peg.2361 or peg.3161
- Maltose permease MAL31 (rxn05605): H(+) (translocated) [extracellular region] + (S)-malate [extracellular region] <=> H(+) (translocated) [cytoplasm] + (S)-malate [cytoplasm]. Genes: peg.447 or peg.3882 or peg.757
- D-methionine transport via ABC system (rxn05183): D-methionine [extracellular region] + ATP [cytoplasm] + H2O [cytoplasm] => ADP [cytoplasm] + D-methionine [cytoplasm] + H(+) [cytoplasm] + phosphate [cytoplasm]. Genes: peg.3045 or peg.911 or (peg.3278 and peg.3279 and peg.3280)
- L-methionine R-oxide transport via ABC system (rxn05614): ATP [cytoplasm] + L methionine R oxide [extracellular region] + H2O [cytoplasm] => ADP [cytoplasm] + H(+) [cytoplasm] + L methionine R oxide [cytoplasm] + phosphate [cytoplasm]. Genes: peg.3045 or peg.911 or (peg.3278 and peg.3279 and peg.3280)
- nonpolar-amino-acid-transporting ATPase (rxn05219): ATP [cytoplasm] + L-methionine [extracellular region] + H2O [cytoplasm] => ADP [cytoplasm] + H(+) [cytoplasm] + L-methionine [cytoplasm] + phosphate [cytoplasm]. Genes: peg.3045 or peg.911 or (peg.3278 and peg.3279 and peg.3280)
- ATP phosphohydrolase (Mg2+-importing) (rxn10571): ATP [cytoplasm] + Mg(2+) [extracellular region] + H2O [cytoplasm] => ADP [cytoplasm] + H(+) [cytoplasm] + Mg(2+) [cytoplasm] + phosphate [cytoplasm]
- TRANS-RXN-141.ce (rxn05616): Mg(2+) [extracellular region] => Mg(2+) [cytoplasm]. Genes: peg.1332 or (peg.2478 and peg.800)
- ABC-type manganese permease complex (rxn05149): ATP [cytoplasm] + Mn(2+) [extracellular region] + H2O [cytoplasm] => ADP [cytoplasm] + H(+) [cytoplasm] + Mn(2+) [cytoplasm] + phosphate [cytoplasm]. Genes: peg.3077 and peg.3078 and peg.3079 and peg.3080
- manganese transport in via proton symport (rxn05618): H(+) (translocated) [extracellular region] + Mn(2+) [extracellular region] => H(+) (translocated) [cytoplasm] + Mn(2+) [cytoplasm]. Genes: peg.436
- ATP phosphohydrolase (molybdate-importing) (rxn05619): ATP [cytoplasm] + molybdate [extracellular region] + H2O [cytoplasm] => ADP [cytoplasm] + H(+) [cytoplasm] + molybdate [cytoplasm] + phosphate [cytoplasm]. Genes: peg.3343 and peg.3344 and peg.3345
- methanesulfonate transport via ABC system (rxn05621): ATP [cytoplasm] + methanesulfonate [extracellular region] + H2O [cytoplasm] => ADP [cytoplasm] + methanesulfonate [cytoplasm] + H(+) [cytoplasm] + phosphate [cytoplasm]. Genes: peg.882 and peg.883 and peg.884
- Na(+)-transporting ATPase (rxn05622): ATP [cytoplasm] + Na(+) [cytoplasm] + H2O [cytoplasm] => ADP [cytoplasm] + H(+) [cytoplasm] + Na(+) [extracellular region] + phosphate [cytoplasm]. Genes: peg.276 and peg.277
- TRANS-RXNBWI-115525.ce.maizeexp.NA+_NA+ (rxn05209): H(+) (translocated) [extracellular region] + Na(+) [cytoplasm] <=> H(+) (translocated) [cytoplasm] + Na(+) [extracellular region]. Genes: (peg.1165 and peg.968) or (peg.3163 and peg.3164 and peg.3165 and peg.3166 and peg.3167 and peg.3168 and peg.3169) or peg.3348 or peg.985
- TRANS-RXN-173.ce (rxn05466): NH4(+) [extracellular region] <=> NH4(+) [cytoplasm]. Genes: peg.3658
- nitrite transport in via proton symport, reversible (rxn05625): H(+) (translocated) [extracellular region] + nitrite [extracellular region] <=> H(+) (translocated) [cytoplasm] + nitrite [cytoplasm]. Genes: peg.334 or peg.3739 or peg.3811
- nitrate transport in via proton symport (rxn05627): H(+) (translocated) [extracellular region] + nitrate [extracellular region] <=> H(+) (translocated) [cytoplasm] + nitrate [cytoplasm]. Genes: peg.334 or peg.3739
- TRANS-RXNAVI-26568.ce (rxn05468): O2 [extracellular region] <=> O2 [cytoplasm]
- phosphate-transporting ATPase (rxn05145): ADP [cytoplasm] + H(+) [cytoplasm] + 2 phosphate [cytoplasm] <=> ATP [cytoplasm] + phosphate [extracellular region] + H2O [cytoplasm]. Genes: peg.2499 and peg.2500 and peg.2501 and peg.2502 and peg.2503
- Inorganic phosphate transporter (rxn05312): H(+) (translocated) [cytoplasm] + phosphate [cytoplasm] => H(+) (translocated) [extracellular region] + phosphate [extracellular region]. Genes: peg.1286
- phosphate transport in/out via three Na+ symporter (rxn05313): 3 Na(+) [extracellular region] + phosphate [extracellular region] <=> 3 Na(+) [cytoplasm] + phosphate [cytoplasm]. Genes: peg.2545
- Na+/Proline-L symporter (rxn05221): L-proline [extracellular region] + Na(+) [extracellular region] <=> L-proline [cytoplasm] + Na(+) [cytoplasm]. Genes: peg.667 or peg.323
- riboflavin transport in via proton symport (rxn05645): H(+) (translocated) [extracellular region] + riboflavin [extracellular region] <=> H(+) (translocated) [cytoplasm] + riboflavin [cytoplasm]. Genes: peg.2309
- D-ribose transport out via ABC system (rxn05644): D-ribose [cytoplasm] + ATP [cytoplasm] + H2O [cytoplasm] => ADP [cytoplasm] + D-ribose [extracellular region] + H(+) [cytoplasm] + phosphate [cytoplasm]. Genes: peg.3600 and peg.3601 and peg.3602 and peg.3603
- salicin transport via PEP:Pyr PTS (rxn05647): pyruvate [cytoplasm] + salicin-6-phosphate [cytoplasm] <=> salicin [extracellular region] + phosphoenolpyruvate [cytoplasm]. Genes: peg.3932
- TRANS-RXNAVI-26524.ce.brachyexp.SORBITOL_SORBITOL (rxn05648): H(+) (translocated) [extracellular region] + D-sorbitol [extracellular region] <=> H(+) (translocated) [cytoplasm] + D-sorbitol [cytoplasm]. Genes: peg.616
- TRANS-RXNBWI-115637.ce.maizeexp.SER_SER (rxn05307): H(+) (translocated) [extracellular region] + L-serine [extracellular region] <=> H(+) (translocated) [cytoplasm] + L-serine [cytoplasm]. Genes: peg.562 or peg.2712
- sulfate transport in via proton symport (rxn05651): H(+) (translocated) [extracellular region] + sulfate [extracellular region] <=> H(+) (translocated) [cytoplasm] + sulfate [cytoplasm]. Genes: peg.158 or peg.1560 or peg.3472
- Transport of succinate, extracellular (rxn05654): H(+) (translocated) [extracellular region] + succinate [extracellular region] <=> H(+) (translocated) [cytoplasm] + succinate [cytoplasm]. Genes: peg.444 or peg.447
- sulfoacetate transport via ABC system (rxn05656): ATP [cytoplasm] + sulfoacetate [extracellular region] + H2O [cytoplasm] => ADP [cytoplasm] + sulfoacetate [cytoplasm] + H(+) [cytoplasm] + phosphate [cytoplasm]. Genes: peg.882 and peg.883 and peg.884
- ATP phosphohydrolase (taurine-importing) (rxn05172): ATP [cytoplasm] + taurine [extracellular region] + H2O [cytoplasm] => ADP [cytoplasm] + H(+) [cytoplasm] + taurine [cytoplasm] + phosphate [cytoplasm]. Genes: peg.882 and peg.883 and peg.884
- Transport of thymidine, extracellular (rxn05200): H(+) (translocated) [extracellular region] + thymidine [extracellular region] <=> H(+) (translocated) [cytoplasm] + thymidine [cytoplasm]. Genes: (peg.3224 and peg.3907) or (peg.3907 and peg.3946)
- thiamine transport via ABC system (rxn05177): ATP [cytoplasm] + thiamine [extracellular region] + H2O [cytoplasm] => ADP [cytoplasm] + H(+) [cytoplasm] + thiamine [cytoplasm] + phosphate [cytoplasm]. Genes: peg.1323 and peg.1324 and peg.1326
- TRANS-RXNBWI-115637.ce.maizeexp.VAL_VAL (rxn05669): H(+) (translocated) [extracellular region] + L-valine [extracellular region] <=> H(+) (translocated) [cytoplasm] + L-valine [cytoplasm]. Genes: peg.2963 or (peg.2671 and peg.2672 and peg.2673)
- TRANS-RXN-206.ce (rxn05202): H(+) (translocated) [extracellular region] + xanthine [extracellular region] <=> H(+) (translocated) [cytoplasm] + xanthine [cytoplasm]. Genes: (peg.2211 and peg.3249 and peg.3250) or (peg.2211 and peg.3799)
- D-xylose transport in via proton symport (rxn05671): H(+) (translocated) [extracellular region] + D-xylose [extracellular region] <=> H(+) (translocated) [cytoplasm] + D-xylose [cytoplasm]. Genes: peg.1761 or peg.3402
- ZN2t4 (rxn05315): H(+) (translocated) [extracellular region] + Zn(2+) [cytoplasm] + K(+) [extracellular region] <=> H(+) (translocated) [cytoplasm] + Zn(2+) [extracellular region] + K(+) [cytoplasm]. Genes: peg.2667
- zinc transport via ABC system (rxn05150): ATP [cytoplasm] + Zn(2+) [extracellular region] + H2O [cytoplasm] => ADP [cytoplasm] + Zn(2+) [cytoplasm] + H(+) [cytoplasm] + phosphate [cytoplasm]. Genes: peg.286 and peg.287 and peg.288
- Vitamin ABC transport (rxn05187): ATP [cytoplasm] + Vitamin B12 [extracellular region] + H2O [cytoplasm] => ADP [cytoplasm] + H(+) [cytoplasm] + Vitamin B12 [cytoplasm] + phosphate [cytoplasm]. Genes: peg.3322 and peg.3323 and peg.3324
- L-arabinose transport via proton symport (rxn05500): H(+) (translocated) [extracellular region] + L-arabinose [extracellular region] <=> H(+) (translocated) [cytoplasm] + L-arabinose [cytoplasm]. Genes: peg.3402
- L-arabinose transport via ABC system (rxn05173): L-arabinose [extracellular region] + ATP [cytoplasm] + H2O [cytoplasm] => ADP [cytoplasm] + L-arabinose [cytoplasm] + H(+) [cytoplasm] + phosphate [cytoplasm]. Genes: peg.3261 or (peg.2876 and peg.2877 and peg.2878) or (peg.3030 and peg.3031 and peg.3032) or peg.3886
- oligopeptide-transporting ATPase (rxn05543): ATP [cytoplasm] + L-alanyl-L-histidine [extracellular region] + H2O [cytoplasm] => ADP [cytoplasm] + L-alanyl-L-histidine [cytoplasm] + H(+) [cytoplasm] + phosphate [cytoplasm]. Genes: peg.1059 or (peg.1137 and peg.1138 and peg.1139 and peg.1141) or (peg.1144 and peg.1145 and peg.1146 and peg.1147 and peg.1148) or (peg.1295 and peg.1296 and peg.1297 and peg.1298) or peg.1302
- transport of (r)-3-hydroxybutanoate [extraorganism-cytosol](passive) (rxn12405): (R)-3-hydroxybutanoate [extracellular region] <=> (R)-3-hydroxybutanoate [cytoplasm]. Genes: peg.3905
- Butyro-betaine ABC transport (rxn05193): ATP [cytoplasm] + Butyro-betaine [extracellular region] + H2O [cytoplasm] => ADP [cytoplasm] + Butyro-betaine [cytoplasm] + H(+) [cytoplasm] + phosphate [cytoplasm]. Genes: peg.299 and peg.300 and peg.301
- Na+ lactate / malate H+ antiporter (rxn05208): H(+) (translocated) [extracellular region] + (S)-malate [extracellular region] + (R)-lactate [cytoplasm] + Na(+) [cytoplasm] <=> H(+) (translocated) [cytoplasm] + (S)-malate [cytoplasm] + (R)-lactate [extracellular region] + Na(+) [extracellular region]. Genes: peg.2361 or peg.3161
- Biotin ABC transporter (rxn05223): ATP [cytoplasm] + biotin [extracellular region] + H2O [cytoplasm] => ADP [cytoplasm] + biotin [cytoplasm] + H(+) [cytoplasm] + phosphate [cytoplasm]. Genes: peg.1037 or peg.3209
- glucose/mannose:H+ permease (rxn05225): H(+) (translocated) [extracellular region] + D-mannose [extracellular region] + D-glucose [cytoplasm] <=> H(+) (translocated) [cytoplasm] + D-mannose [cytoplasm] + D-glucose [extracellular region]. Genes: peg.1052
- arsenobetaine transport in via ABC system (rxn05504): ATP [cytoplasm] + Arsenobetaine [extracellular region] + H2O [cytoplasm] => ADP [cytoplasm] + H(+) [cytoplasm] + Arsenobetaine [cytoplasm] + phosphate [cytoplasm]. Genes: peg.299 and peg.300 and peg.301
- arsenobetaine transport in via proton symport (rxn05505): H(+) (translocated) [extracellular region] + Arsenobetaine [extracellular region] <=> H(+) (translocated) [cytoplasm] + Arsenobetaine [cytoplasm]. Genes: peg.3010
- Fructose transport via PEP:Pyr PTS (f6p generating) (rxn10175): beta-D-fructose 6-phosphate [cytoplasm] + pyruvate [cytoplasm] <=> D-fructose [extracellular region] + phosphoenolpyruvate [cytoplasm]. Genes: peg.1392 and peg.1393
- menauinol oxidase (7:2 protons) (rxn10046): 8 H(+) (translocated) [cytoplasm] + O2 [cytoplasm] + 2 menaquinol-7 [cytoplasm] => 8 H(+) (translocated) [extracellular region] + 2 menaquinone-7 [cytoplasm] + 2 H2O [cytoplasm]. Genes: peg.3819 and peg.3820 and peg.3821 and peg.3822
- Lead (Pb+2) ABC transporter (rxn10344): Pb(2+) [cytoplasm] + ATP [cytoplasm] + H2O [cytoplasm] => ADP [cytoplasm] + Pb(2+) [extracellular region] + H(+) [cytoplasm] + phosphate [cytoplasm]. Genes: peg.1387 or peg.3355
- D-galacturonate transport via proton symport, reversible (rxn05673): H(+) (translocated) [extracellular region] + beta-D-galacturonate [extracellular region] <=> H(+) (translocated) [cytoplasm] + beta-D-galacturonate [cytoplasm]. Genes: peg.1237
- Gly-Cys ABC transporters (rxn12848): ATP [cytoplasm] + Gly-Cys [extracellular region] + H2O [cytoplasm] => ADP [cytoplasm] + H(+) [cytoplasm] + Gly-Cys [cytoplasm] + phosphate [cytoplasm]. Genes: peg.1059 or (peg.1137 and peg.1138 and peg.1139 and peg.1141) or (peg.1144 and peg.1145 and peg.1146 and peg.1147 and peg.1148) or (peg.1295 and peg.1296 and peg.1297 and peg.1298) or peg.1302
- Gly-Try ABC transporters (rxn12851): ATP [cytoplasm] + Gly-Tyr [extracellular region] + H2O [cytoplasm] => ADP [cytoplasm] + H(+) [cytoplasm] + Gly-Tyr [cytoplasm] + phosphate [cytoplasm]. Genes: peg.1059 or (peg.1137 and peg.1138 and peg.1139 and peg.1141) or (peg.1144 and peg.1145 and peg.1146 and peg.1147 and peg.1148) or (peg.1295 and peg.1296 and peg.1297 and peg.1298) or peg.1302
- Thiamine transporter (rxn09657): H(+) (translocated) [extracellular region] + thiamine [extracellular region] => H(+) (translocated) [cytoplasm] + thiamine [cytoplasm]. Genes: peg.3654
- cytochrome-c reductase (menaquinol 7: 3 protons) (rxn10044): 3 H(+) (translocated) [extracellular region] + menaquinone-7 [cytoplasm] + 2 Cytochrome c2 [cytoplasm] <=> 3 H(+) (translocated) [cytoplasm] + 2 Cytochrome c3 [cytoplasm] + menaquinol-7 [cytoplasm]. Genes: peg.2258 and peg.2259 and peg.2260
- Crotono-betaine ABC transport (rxn05192): ATP [cytoplasm] + Crotono-betaine [extracellular region] + H2O [cytoplasm] => ADP [cytoplasm] + H(+) [cytoplasm] + Crotono-betaine [cytoplasm] + phosphate [cytoplasm]. Genes: peg.299 and peg.300 and peg.301
- Gly-Phe ABC transporters (rxn12850): ATP [cytoplasm] + Gly-Phe [extracellular region] + H2O [cytoplasm] => ADP [cytoplasm] + H(+) [cytoplasm] + Gly-Phe [cytoplasm] + phosphate [cytoplasm]. Genes: peg.1059 or (peg.1137 and peg.1138 and peg.1139 and peg.1141) or (peg.1144 and peg.1145 and peg.1146 and peg.1147 and peg.1148) or (peg.1295 and peg.1296 and peg.1297 and peg.1298) or peg.1302
- D-galactose transport in via proton symport (rxn05566): H(+) (translocated) [extracellular region] + D-galactose [extracellular region] <=> H(+) (translocated) [cytoplasm] + D-galactose [cytoplasm]. Genes: peg.3402
- TRANS-RXNBWI-115637.ce.maizeexp.HIS_HIS (rxn05299): H(+) (translocated) [extracellular region] + L-histidine [extracellular region] <=> H(+) (translocated) [cytoplasm] + L-histidine [cytoplasm]. Genes: peg.3944
- D-mannose transport via PEP:Pyr PTS (rxn05610): D-mannose [extracellular region] + phosphoenolpyruvate [cytoplasm] <=> alpha-D-mannose 6-phosphate [cytoplasm] + pyruvate [cytoplasm]. Genes: peg.1202 and peg.1392 and peg.1393
- mannitol transport via PEP:Pyr PTS (rxn05617): D-mannitol 1-phosphate [cytoplasm] + pyruvate [cytoplasm] <=> D-mannitol [extracellular region] + phosphoenolpyruvate [cytoplasm]. Genes: peg.1392 and peg.1393 and peg.399
- MOPS transport via ABC system (rxn05620): ATP [cytoplasm] + 3-(N-morpholino)propanesulfonate [extracellular region] + H2O [cytoplasm] => ADP [cytoplasm] + H(+) [cytoplasm] + 3-(N-morpholino)propanesulfonate [cytoplasm] + phosphate [cytoplasm]. Genes: peg.882 and peg.883 and peg.884
- (rxn10120): 2 H(+) (translocated) [extracellular region] + nitrite [cytoplasm] + ubiquinone-8 [cytoplasm] + H2O [cytoplasm] <=> 2 H(+) (translocated) [cytoplasm] + ubiquinol-8 [cytoplasm] + nitrate [cytoplasm]. Genes: peg.332 or (peg.3732 and peg.3733 and peg.3734 and peg.3735)
- monosaccharide-transporting ATPase (rxn05160): D-ribose [extracellular region] + ATP [cytoplasm] + H2O [cytoplasm] => ADP [cytoplasm] + D-ribose [cytoplasm] + H(+) [cytoplasm] + phosphate [cytoplasm]. Genes: peg.3600 and peg.3601 and peg.3602 and peg.3603
- TRANS-RXN4LZ-7041.ce (rxn05667): urea [extracellular region] <=> urea [cytoplasm]
- ATP phosphohydrolase (polar-amino-acid-importing) (rxn05237): ATP [cytoplasm] + L-cysteine [extracellular region] + H2O [cytoplasm] => ADP [cytoplasm] + H(+) [cytoplasm] + L-cysteine [cytoplasm] + phosphate [cytoplasm]. Genes: peg.3955
- cytochrome-c oxidase (H+/e- = 2) (rxn10043): 8 H(+) (translocated) [extracellular region] + 4 Cytochrome c3 [cytoplasm] + 2 H2O [cytoplasm] <=> 8 H(+) (translocated) [cytoplasm] + 4 Cytochrome c2 [cytoplasm] + O2 [cytoplasm]. Genes: peg.1491 and peg.1492 and peg.1493 and peg.1494
- oligopeptide-transporting ATPase (rxn05537): ATP [cytoplasm] + glycyl-L-aspartate [extracellular region] + H2O [cytoplasm] => ADP [cytoplasm] + glycyl-L-aspartate [cytoplasm] + H(+) [cytoplasm] + phosphate [cytoplasm]. Genes: peg.1059 or (peg.1137 and peg.1138 and peg.1139 and peg.1141) or (peg.1144 and peg.1145 and peg.1146 and peg.1147 and peg.1148) or (peg.1295 and peg.1296 and peg.1297 and peg.1298) or peg.1302
- arbutin transport via PEP:Pyr PTS (rxn05501): hydroquinone O-beta-D-glucopyranoside [extracellular region] + phosphoenolpyruvate [cytoplasm] <=> pyruvate [cytoplasm] + arbutin 6-phosphate [cytoplasm]. Genes: peg.3932
- coupling factors (F0, F1 and CF1) (rxn10042): 4 H(+) (translocated) [extracellular region] + ADP [cytoplasm] + H(+) [cytoplasm] + phosphate [cytoplasm] <=> 4 H(+) (translocated) [cytoplasm] + ATP [cytoplasm] + H2O [cytoplasm]. Genes: peg.3687 and peg.3688 and peg.3689 and peg.3690 and peg.3691 and peg.3692 and peg.3693 and peg.3694 and peg.3695
- butanesulfonate transport via ABC system (rxn05512): ATP [cytoplasm] + butane-1-sulfonate [extracellular region] + H2O [cytoplasm] => ADP [cytoplasm] + H(+) [cytoplasm] + butane-1-sulfonate [cytoplasm] + phosphate [cytoplasm]. Genes: peg.882 and peg.883 and peg.884
- chromate transport out via proton antiport (rxn05526): H(+) (translocated) [extracellular region] + chromate [cytoplasm] <=> H(+) (translocated) [cytoplasm] + chromate [extracellular region]. Genes: peg.3619 and peg.3620
- oligopeptide-transporting ATPase (rxn05544): ATP [cytoplasm] + L-alanyl-L-leucine [extracellular region] + H2O [cytoplasm] => ADP [cytoplasm] + H(+) [cytoplasm] + L-alanyl-L-leucine [cytoplasm] + phosphate [cytoplasm]. Genes: peg.1059 or (peg.1137 and peg.1138 and peg.1139 and peg.1141) or (peg.1144 and peg.1145 and peg.1146 and peg.1147 and peg.1148) or (peg.1295 and peg.1296 and peg.1297 and peg.1298) or peg.1302
- monosaccharide-transporting ATPase (rxn05549): ATP [cytoplasm] + 2-deoxy-D-ribose [extracellular region] + H2O [cytoplasm] => ADP [cytoplasm] + 2-deoxy-D-ribose [cytoplasm] + H(+) [cytoplasm] + phosphate [cytoplasm]. Genes: peg.3600 and peg.3601 and peg.3602 and peg.3603
- D-fructose transport via PEP:Pyr PTS (rxn05560): D-fructose [extracellular region] + phosphoenolpyruvate [cytoplasm] <=> beta-D-fructose 1-phosphate [cytoplasm] + pyruvate [cytoplasm]. Genes: (peg.1392 and peg.1393 and peg.1442) or (peg.1392 and peg.1393 and peg.2707 and peg.2708 and peg.2709 and peg.2710)
- D-glucosamine transport via PEP:Pyr PTS (rxn05569): alpha-D-glucosamine 6-phosphate [cytoplasm] + pyruvate [cytoplasm] <=> beta-D-glucosamine [extracellular region] + H(+) [cytoplasm] + phosphoenolpyruvate [cytoplasm]. Genes: peg.1392 and peg.1393 and peg.236
- D-glucose transport via PEP:Pyr PTS (rxn05226): D-glucose 6-phosphate [cytoplasm] + pyruvate [cytoplasm] <=> D-glucose [extracellular region] + phosphoenolpyruvate [cytoplasm]. Genes: peg.1391 or (peg.1392 and peg.1393 and peg.2228) or (peg.1392 and peg.1393 and peg.820)
- Myo-inositol transporter 1 (rxn05593): H(+) (translocated) [extracellular region] + myo-inositol [extracellular region] <=> H(+) (translocated) [cytoplasm] + myo-inositol [cytoplasm]. Genes: peg.623 or peg.3976 or peg.3986

Group: transport reactions (part 1 of 2)
